Cell cycle organisation > cytokinesis > cell-plate formation > cell plate maturation factor (AIR9)
Physcomitrium patens, MapMan bin assignment (PLAZA 5.0)

Identifier: 13.4.2.5
Parent bin: Cell cycle organisation > cytokinesis > cell-plate formation

Genes assigned to this bin (2):
- LOC112291598 (187-kDa microtubule-associated protein AIR9)
- LOC112294420 (187-kDa microtubule-associated protein AIR9)
